# Ubiquinone and other terpenoid-quinone biosynthesis - Gallaecimonas kandeliae
KEGG pathway gkn00130
Organism: Gallaecimonas kandeliae (Prokaryotes > Bacteria > Enterobacteria > Gallaecimonas)
Genes are placed on KEGG's reference pathway by orthology. The organism may not use every step.
Class: Metabolism > Metabolism of cofactors and vitamins

Ubiquinone biosynthesis, prokaryotes, chorismate (+ polyprenyl-PP) => ubiquinol (module M00117, complete in this genome)
1) Chorismate <=> 4-Hydroxybenzoate. 4-Hydroxybenzoate + Pyruvate <=> Chorismate (R01302, EC 4.1.3.40). Catalysed by chorismate lyase: PVT67_00800.
2) 4-Hydroxybenzoate + all-trans-Polyprenyl diphosphate => 4-Hydroxy-3-polyprenylbenzoate. all-trans-Polyprenyl diphosphate + 4-Hydroxybenzoate <=> 4-Hydroxy-3-polyprenylbenzoate + Diphosphate (R05000, EC 2.5.1.39). Catalysed by 4-hydroxybenzoate polyprenyltransferase: ubiA (PVT67_00805).
3) 4-Hydroxy-3-polyprenylbenzoate => 2-Polyprenylphenol. 2-Polyprenylphenol + CO2 <=> 4-Hydroxy-3-polyprenylbenzoate (R04985, EC 4.1.1.98). Catalysed by 4-hydroxy-3-polyprenylbenzoate decarboxylase: ubiD (PVT67_18135); flavin prenyltransferase: PVT67_03330.
4) 2-Polyprenylphenol => 2-Polyprenyl-6-hydroxyphenol. 2-Polyprenylphenol + NADPH + H+ + Oxygen <=> 2-Polyprenyl-6-hydroxyphenol + NADP+ + H2O (R08768, EC 1.14.13.240). Catalysed by 2-polyprenylphenol 6-hydroxylase: PVT67_15840.
5) 2-Polyprenyl-6-hydroxyphenol => 2-Polyprenyl-6-methoxyphenol. 2-Polyprenyl-6-hydroxyphenol + S-Adenosyl-L-methionine <=> 2-Polyprenyl-6-methoxyphenol + S-Adenosyl-L-homocysteine (R08769, EC 2.1.1.222). Catalysed by 2-polyprenyl-6-hydroxyphenyl methylase / 3-demethylubiquinone-9 3-methyltransferase: ubiG (PVT67_09730).
6) 2-Polyprenyl-6-methoxyphenol => 2-Methoxy-6-all-trans-polyprenyl-1,4-benzoquinol. 2-Polyprenyl-6-methoxyphenol + Oxygen <=> 2-Methoxy-6-all-trans-polyprenyl-1,4-benzoquinol + H2O (R12658, EC 1.14.13.-). Catalysed by 2-octaprenyl-6-methoxyphenol hydroxylase: ubiH (PVT67_15845).
7) 2-Methoxy-6-all-trans-polyprenyl-1,4-benzoquinol => 5-Methoxy-2-methyl-3-(all-trans-polyprenyl)benzene-1,4-diol. S-Adenosyl-L-methionine + 2-Methoxy-6-all-trans-polyprenyl-1,4-benzoquinol <=> S-Adenosyl-L-homocysteine + 5-Methoxy-2-methyl-3-(all-trans-polyprenyl)benzene-1,4-diol (R09737, EC 2.1.1.201). Catalysed by demethylmenaquinone methyltransferase / 2-methoxy-6-polyprenyl-1,4-benzoquinol methylase: PVT67_06995, ubiE (PVT67_18020).
8) 5-Methoxy-2-methyl-3-(all-trans-polyprenyl)benzene-1,4-diol => 3-Demethylubiquinol. 5-Methoxy-2-methyl-3-(all-trans-polyprenyl)benzene-1,4-diol + Reduced acceptor + Oxygen <=> 3-Demethylubiquinol + Acceptor + H2O (R12067, EC 1.14.99.60). Catalysed by 3-demethoxyubiquinol 3-hydroxylase: PVT67_05160.
9) 3-Demethylubiquinol => Ubiquinol. S-Adenosyl-L-methionine + 3-Demethylubiquinol <=> S-Adenosyl-L-homocysteine + Ubiquinol (R12657, EC 2.1.1.64). Catalysed by 2-polyprenyl-6-hydroxyphenyl methylase / 3-demethylubiquinone-9 3-methyltransferase: ubiG.

Further reactions
- Demethylmenaquinol => Menaquinol. Demethylmenaquinol + S-Adenosyl-L-methionine <=> Menaquinol + S-Adenosyl-L-homocysteine (R09736, EC 2.1.1.163). Catalysed by demethylmenaquinone methyltransferase / 2-methoxy-6-polyprenyl-1,4-benzoquinol methylase: PVT67_06995, ubiE.
- Phylloquinone => Phylloquinol. Phylloquinone + NADH + H+ <=> Phylloquinol + NAD+ (R03816, EC 1.6.5.2). Catalysed by NAD(P)H dehydrogenase (quinone): PVT67_06505.
- Links 2-Polyprenyl-3-methyl-6-methoxy-1,4-benzoquinone and 2-Polyprenyl-3-methyl-5-hydroxy-6-methoxy-1,4-benzoquinone. 2-Polyprenyl-3-methyl-6-methoxy-1,4-benzoquinone + Reduced acceptor + Oxygen <=> 2-Polyprenyl-3-methyl-5-hydroxy-6-methoxy-1,4-benzoquinone + Acceptor + H2O (R08775, EC 1.14.13.-). Catalysed by 3-demethoxyubiquinol 3-hydroxylase: PVT67_05160.
- Menaquinone => Menaquinol. Menaquinone + H+ + NADH <=> Menaquinol + NAD+ (R02964, EC 1.6.5.2). Catalysed by NAD(P)H dehydrogenase (quinone): PVT67_06505.
- 3-(4-Hydroxyphenyl)pyruvate => Homogentisate. 3-(4-Hydroxyphenyl)pyruvate + Oxygen <=> Homogentisate + CO2 (R02521, EC 1.13.11.27). Catalysed by 4-hydroxyphenylpyruvate dioxygenase: hppD (PVT67_10435).
- 2-Polyprenyl-6-methoxyphenol + Oxygen <=> 2-Polyprenyl-6-methoxy-1,4-benzoquinone + H2O (R08773, EC 1.14.13.-). Catalysed by 2-octaprenyl-6-methoxyphenol hydroxylase: ubiH.
- 2-Polyprenyl-6-methoxy-1,4-benzoquinone + S-Adenosyl-L-methionine <=> 2-Polyprenyl-3-methyl-6-methoxy-1,4-benzoquinone + S-Adenosyl-L-homocysteine (R08774). Catalysed by demethylmenaquinone methyltransferase / 2-methoxy-6-polyprenyl-1,4-benzoquinol methylase: PVT67_06995, ubiE.

Modules complete in this genome
- Ubiquinone biosynthesis, prokaryotes, chorismate (+ polyprenyl-PP) => ubiquinol (M00117)
